A KEGG organism pathway
Organism: Sphingomonas hankookensis (Prokaryotes > Bacteria > Alphaproteobacteria > Sphingomonas)
Genes are placed on KEGG's reference pathway by orthology. The organism may not use every step.

Reaction sequence 1 (genes listed for only part of it)
(1) Glycine + NAD+ => ADP-5-ethyl-4-methylthiazole-2-carboxylate. Reaction R12026. No gene is listed for this step.
(2) ADP-5-ethyl-4-methylthiazole-2-carboxylate => 2-(2-Carboxy-4-methylthiazol-5-yl)ethyl phosphate. Reaction R10711. No gene is listed for this step.
(3) New starting compound: Aminoimidazole ribotide => 4-Amino-2-methyl-5-(phosphooxymethyl)pyrimidine. Aminoimidazole ribotide + S-Adenosyl-L-methionine <=> 4-Amino-2-methyl-5-(phosphooxymethyl)pyrimidine + 5'-Deoxyadenosine + L-Methionine + Formate + CO (R03472, EC 4.1.99.17). Catalysed by phosphomethylpyrimidine synthase: thiC (PPZ50_01935).
(4) 4-Amino-2-methyl-5-(phosphooxymethyl)pyrimidine => 4-Amino-5-hydroxymethyl-2-methylpyrimidine diphosphate. Reaction R04509. No gene is listed for this step.
(5) 4-Amino-5-hydroxymethyl-2-methylpyrimidine diphosphate + 2-(2-Carboxy-4-methylthiazol-5-yl)ethyl phosphate => Thiamin monophosphate. 4-Amino-5-hydroxymethyl-2-methylpyrimidine diphosphate + 2-(2-Carboxy-4-methylthiazol-5-yl)ethyl phosphate <=> Thiamin monophosphate + Diphosphate + CO2 (R10712, EC 2.5.1.3). Catalysed by thiamine-phosphate pyrophosphorylase: thiE (PPZ50_09355).
(6) Thiamin monophosphate => Thiamin diphosphate. ATP + Thiamin monophosphate <=> ADP + Thiamin diphosphate (R00617, EC 2.7.4.16). Catalysed by thiamine-monophosphate kinase: thiL (PPZ50_04925).

Further reactions
* 1-Deoxy-D-xylulose 5-phosphate + Iminoglycine + Thiocarboxy-[sulfur-carrier protein] => 2-[(2R,5Z)-2-Carboxy-4-methylthiazol-5(2H)-ylidene]ethyl phosphate. 1-Deoxy-D-xylulose 5-phosphate + Iminoglycine + Thiocarboxy-[sulfur-carrier protein] <=> 2-[(2R,5Z)-2-Carboxy-4-methylthiazol-5(2H)-ylidene]ethyl phosphate + Sulfur-carrier protein + 2 H2O (R10247, EC 2.8.1.10). Catalysed by thiazole synthase: thiS (PPZ50_04415).
* 4-Amino-5-hydroxymethyl-2-methylpyrimidine diphosphate + 4-Methyl-5-(2-phosphooxyethyl)thiazole => Thiamin monophosphate. 4-Amino-5-hydroxymethyl-2-methylpyrimidine diphosphate + 4-Methyl-5-(2-phosphooxyethyl)thiazole <=> Diphosphate + Thiamin monophosphate (R03223, EC 2.5.1.3). Catalysed by thiamine-phosphate pyrophosphorylase: thiE.
* Thiamin diphosphate => Thiamin triphosphate. Thiamin diphosphate + ADP <=> Thiamin triphosphate + AMP (R11319, EC 2.7.4.3). Catalysed by adenylate kinase: PPZ50_07360.
* D-Glyceraldehyde 3-phosphate + Pyruvate => 1-Deoxy-D-xylulose 5-phosphate. Pyruvate + D-Glyceraldehyde 3-phosphate <=> 1-Deoxy-D-xylulose 5-phosphate + CO2 (R05636, EC 2.2.1.7). Catalysed by 1-deoxy-D-xylulose-5-phosphate synthase: dxs (PPZ50_12765).
* [Enzyme]-cysteine + L-Cysteine => [Enzyme]-S-sulfanylcysteine. [Enzyme]-cysteine + L-Cysteine <=> [Enzyme]-S-sulfanylcysteine + L-Alanine (R07460, EC 2.8.1.7). Catalysed by cysteine desulfurase: PPZ50_10170, PPZ50_10175.

The pathway described above: Thiamine metabolism - Sphingomonas hankookensis
KEGG pathway shan00730
Class: Metabolism > Metabolism of cofactors and vitamins
